Menaquinone biosynthesis in Legionella parisiensis

Class: Quinol/quinone metabolism. Proteins placed by automatic annotation (unreviewed entries).

Sub-pathway: menaquinol from 1,4-dihydroxy-2-naphthoate
Step 2 of 2: demethylmenaquinone methyltransferase (EC 2.1.1.163); 2-methoxy-6-polyprenyl-1,4-benzoquinol methylase (EC 2.1.1.201). Genes: ubiE_2 (lpari_01854, A0A1E5JRD2)
  a 2-demethylmenaquinol + S-adenosyl-L-methionine = a menaquinol + S-adenosyl-L-homocysteine + H(+) [RHEA:42640]
  a 2-methoxy-6-(all-trans-polyprenyl)benzene-1,4-diol + S-adenosyl-L-methionine = a 5-methoxy-2-methyl-3-(all-trans-polyprenyl)benzene-1,4-diol + S-adenosyl-L-homocysteine + H(+) [RHEA:28286]
